One subsystem of Gut microbiome atlas model msp_1175, a genome-scale metabolic model of unclassified Clostridiales 2 (metagenomic species pangenome msp_1175): 9 reactions.
The model file names no subsystems; reactions are grouped by the subsystem or pathway that their identifiers have in BiGG, VMH, KEGG or MetaCyc, so a group may be only a fragment of its pathway.

1. Butanoyl-CoA:oxygen 2-oxidoreductase, EC 1.3.3.6, 1.3.99.2, 1.3.99.3, 1.3.99.-
   Crotonyl-CoA + FADH2 => FAD + Butyryl-CoA  (cytosol)

2. Palmitoyl-CoA:oxygen 2-oxidoreductase, EC 1.3.3.6, 1.3.99.3, 1.3.99.13, 1.3.99.-
   FADH2 + (2E)-Hexadecenoyl-CoA => FAD + Palmitoyl-CoA  (cytosol)

3. Octanoyl-CoA:oxygen 2-oxidoreductase, EC 1.3.3.6, 1.3.99.3, 1.3.99.13, 1.3.99.-
   FADH2 + (2E)-Octenoyl-CoA => FAD + Octanoyl-CoA  (cytosol)

4. Lauroyl-CoA:(acceptor) 2,3-oxidoreductase, EC 1.3.3.6, 1.3.99.3, 1.3.99.13, 1.3.99.-
   FADH2 + (2E)-Dodecenoyl-CoA => FAD + Lauroyl-CoA  (cytosol)

5. Tetradecanoyl-CoA:(acceptor) 2,3-oxidoreductase, EC 1.3.3.6, 1.3.99.3, 1.3.99.13, 1.3.99.-
   FADH2 + (2E)-Tetradecenoyl-CoA => FAD + Myristoyl-CoA  (cytosol)

6. Hexanoyl-CoA:(acceptor) 2,3-oxidoreductase, EC 1.3.3.6, 1.3.99.2, 1.3.99.3, 1.3.99.13, 1.3.99.-
   FADH2 + (2E)-Hexenoyl-CoA => FAD + Hexanoyl-CoA  (cytosol)

7. Decanoyl-CoA:(acceptor) 2,3-oxidoreductase, EC 1.3.3.6, 1.3.99.3, 1.3.99.13, 1.3.99.-
   FADH2 + (2E)-Decenoyl-CoA => FAD + Decanoyl-CoA  (cytosol)

8. primary_alcohol:NAD+ oxidoreductase, EC 1.1.1.1, 1.1.1.71
   NADH + H+ + RCHO => NAD + 1-Alcohol  (cytosol)

9. Rubredoxin:NAD+ oxidoreductase, EC 1.18.1.1, 1.18.1.4
   NAD + Reduced rubredoxin <=> NADH + H+ + Oxidized rubredoxin  (cytosol)

Subsystem: Fatty Acid Degradation